Ubiquinone biosynthesis in Ralstonia insidiosa

Class: Cofactor biosynthesis. Proteins placed by automatic annotation (unreviewed entries).

Member: chorismate lyase (EC 4.1.3.40). Genes: ubiC (A9Y76_14675, A0A192A003)
  chorismate = 4-hydroxybenzoate + pyruvate [RHEA:16505]
Member: 4-hydroxybenzoate polyprenyltransferase (EC 2.5.1.39). Genes: ubiA (A9Y76_14270, A0A191ZZU8)
  all-trans-octaprenyl diphosphate + 4-hydroxybenzoate = 4-hydroxy-3-(all-trans-octaprenyl)benzoate + diphosphate [RHEA:27782]
Member: 2-methoxy-6-polyprenyl-1,4-benzoquinol methylase (EC 2.1.1.201); demethylmenaquinone methyltransferase (EC 2.1.1.163). Genes: ubiE (A9Y76_02015, A0A191ZT99)
  a 2-methoxy-6-(all-trans-polyprenyl)benzene-1,4-diol + S-adenosyl-L-methionine = a 5-methoxy-2-methyl-3-(all-trans-polyprenyl)benzene-1,4-diol + S-adenosyl-L-homocysteine + H(+) [RHEA:28286]
  a 2-demethylmenaquinol + S-adenosyl-L-methionine = a menaquinol + S-adenosyl-L-homocysteine + H(+) [RHEA:42640]
Member: 4-hydroxy-3-polyprenylbenzoate decarboxylase (EC 4.1.1.98). Genes: ubiD (A9Y76_03585, A0A191ZU33)
  a 4-hydroxy-3-(all-trans-polyprenyl)benzoate + H(+) = a 2-(all-trans-polyprenyl)phenol + CO2 [RHEA:41680]
Member: 3-demethylubiquinol 3-O-methyltransferase (EC 2.1.1.64); 2-polyprenyl-6-hydroxyphenol methylase (EC 2.1.1.222). Genes: ubiG (A9Y76_12255, A0A191ZYS0)
  a 3-demethylubiquinol + S-adenosyl-L-methionine = a ubiquinol + S-adenosyl-L-homocysteine + H(+) [RHEA:44380]
  a 3-(all-trans-polyprenyl)benzene-1,2-diol + S-adenosyl-L-methionine = a 2-methoxy-6-(all-trans-polyprenyl)phenol + S-adenosyl-L-homocysteine + H(+) [RHEA:31411]
Member: 3-demethoxyubiquinol 3-hydroxylase (EC 1.14.99.60). Genes: coq7 (A9Y76_15085, A0A192A048)
  a 5-methoxy-2-methyl-3-(all-trans-polyprenyl)benzene-1,4-diol + AH2 + O2 = a 3-demethylubiquinol + A + H2O [RHEA:50908]
Other members. Genes: ubiK (A9Y76_01340, A0A191ZSX8), ubiJ (A9Y76_02025, A0A191ZT82), ubiB (A9Y76_02030, A0A191ZTB4), A9Y76_02295 (A0A191ZTC9), A9Y76_15315 (A0A192A0C5)
